Organism: Thermosinus thermophiluss DSM 23256. Proteins placed by automatic annotation (unreviewed entries).

Sub-pathway: D-alanine from L-alanine
Step 1 of 1: alanine racemase (EC 5.1.1.1). Genes: SAMN05660235_02449 (A0A1G7N7M1)
  L-alanine = D-alanine [RHEA:20249]

Pathway: D-alanine biosynthesis (amino-acid biosynthesis) in Thermosinus thermophiluss DSM 23256.
